Gut microbiome atlas model msp_1016: Folate biosynthesis
Organism: unclassified Oscillospiraceae (metagenomic species pangenome msp_1016)
8 reactions.
The model file names no subsystems; reactions are grouped by the subsystem or pathway that their identifiers have in BiGG, VMH, KEGG or MetaCyc, so a group may be only a fragment of its pathway.

1. GTP 7,8-8,9-dihydrolase (rxn00302), EC 3.5.4.16
   H2O + GTP → Formamidopyrimidine nucleoside triphosphate  (cytosol)

2. Formamidopyrimidine nucleoside triphosphate 7,8-8,9-dihydrolase (rxn03419), EC 3.5.4.16
   H2O + Formamidopyrimidine nucleoside triphosphate ⇌ Formate + H+ + 2,5-Diaminopyrimidine nucleoside triphosphate  (cytosol)

3. GTP 7,8-8,9-dihydrolase (rxn03421), EC 3.5.4.16, 6.-.-.-
   2,5-Diaminopyrimidine nucleoside triphosphate ⇌ 2,5-Diamino-6-(5'-triphosphoryl-3',4'-trihydroxy-2'-oxopentyl)- amino-4-oxopyrimidine  (cytosol)

4. 2-Amino-4-hydroxy-6-(erythro-1,2,3-trihydroxypropyl) (rxn03174), EC 3.5.4.16
   2,5-Diamino-6-(5'-triphosphoryl-3',4'-trihydroxy-2'-oxopentyl)- amino-4-oxopyrimidine → H2O + 7,8-Dihydroneopterin 3'-triphosphate  (cytosol)

5. 2-Amino-4-hydroxy-6-(erythro-1,2,3-trihydroxypropyl) (rxn03167), EC 3.1.3.1
   3 H2O + 7,8-Dihydroneopterin 3'-triphosphate → 3 Phosphate + 3 H+ + Dihydroneopterin  (cytosol)

6. 2-Amino-4-hydroxy-6-(D-erythro-1,2,3-trihydroxypropyl)-7,8- (rxn02504), EC 4.1.2.25
   Dihydroneopterin ⇌ Glycolaldehyde + 6-hydroxymethyl dihydropterin  (cytosol)

7. Tetrahydrofolate:L-glutamate gamma-ligase (ADP-forming) (rxn00689), EC 6.3.2.17
   ATP + L-Glutamate + Tetrahydrofolate → ADP + Phosphate + H+ + THF-L-glutamate  (cytosol)

8. 7,8-dihydropteroate:L-glutamate ligase (ADP-forming) (rxn01603), EC 6.3.2.12, 6.3.2.17
   ATP + L-Glutamate + Dihydropteroate → ADP + Phosphate + H+ + Dihydrofolate  (cytosol)